A KEGG organism pathway
Organism: Mycolicibacterium poriferae (Prokaryotes > Bacteria > Actinomycetota > Mycolicibacterium)
Derived from the reference map by orthology, which does not show that the pathway is active here.

Reaction sequence 1
Step 1: Ammonia => L-Glutamine. ATP + L-Glutamate + Ammonia <=> ADP + Orthophosphate + L-Glutamine (R00253, EC 6.3.1.2). Catalysed by glutamine synthetase: glnT (MPOR_01310), MPOR_26050, glnA_1 (MPOR_34230), glnA_2 (MPOR_38910), glnA_3 (MPOR_38960), glnN (MPOR_41600).
Step 2: L-Glutamine => Carbamoyl phosphate. 2 ATP + L-Glutamine + HCO3- + H2O <=> 2 ADP + Orthophosphate + L-Glutamate + Carbamoyl phosphate (R00575, EC 6.3.5.5). Catalysed by carbamoyl-phosphate synthase large subunit: carB (MPOR_29810); carbamoyl-phosphate synthase small subunit: carA (MPOR_29800).
Step 3: Carbamoyl phosphate => L-Citrulline. Carbamoyl phosphate + L-Ornithine <=> Orthophosphate + L-Citrulline (R01398, EC 2.1.3.3). Catalysed by ornithine carbamoyltransferase: argF (MPOR_32040).
Step 4: L-Citrulline => N-(L-Arginino)succinate. ATP + L-Citrulline + L-Aspartate <=> AMP + Diphosphate + N-(L-Arginino)succinate (R01954, EC 6.3.4.5). Catalysed by argininosuccinate synthase: argG (MPOR_32060).
Step 5: N-(L-Arginino)succinate => L-Arginine. N-(L-Arginino)succinate <=> Fumarate + L-Arginine (R01086, EC 4.3.2.1). Catalysed by argininosuccinate lyase: argH (MPOR_32070).
Step 6: L-Arginine => CO2 + Ammonia. L-Arginine + 2 H2O <=> L-Ornithine + CO2 + 2 Ammonia (R13308, EC 3.5.3.27). Catalysed by arginine dihydrolase: MPOR_15710.

Reaction sequence 2
Step 1: L-Glutamate => N-Acetyl-L-glutamate. Acetyl-CoA + L-Glutamate <=> CoA + N-Acetyl-L-glutamate (R00259, EC 2.3.1.1). Catalysed by amino-acid N-acetyltransferase: MPOR_27110; glutamate N-acetyltransferase / amino-acid N-acetyltransferase: argJ (MPOR_32010); N-acetylglutamate synthase: MPOR_10730.
Step 2: N-Acetyl-L-glutamate => N-Acetyl-L-glutamate 5-phosphate. ATP + N-Acetyl-L-glutamate <=> ADP + N-Acetyl-L-glutamate 5-phosphate (R02649, EC 2.7.2.8). Catalysed by acetylglutamate kinase: argB (MPOR_32020).
Step 3: N-Acetyl-L-glutamate 5-phosphate => N-Acetyl-L-glutamate 5-semialdehyde. N-Acetyl-L-glutamate 5-semialdehyde + Orthophosphate + NADP+ <=> N-Acetyl-L-glutamate 5-phosphate + NADPH + H+ (R03443, EC 1.2.1.38). Catalysed by N-acetyl-gamma-glutamyl-phosphate reductase: argC (MPOR_32000).
Step 4: N-Acetyl-L-glutamate 5-semialdehyde => N-Acetylornithine. N-Acetylornithine + 2-Oxoglutarate <=> N-Acetyl-L-glutamate 5-semialdehyde + L-Glutamate (R02283, EC 2.6.1.11). Catalysed by acetylornithine/N-succinyldiaminopimelate aminotransferase: argD (MPOR_32030).
Step 5: N-Acetylornithine <=> L-Ornithine. N-Acetylornithine + L-Glutamate <=> L-Ornithine + N-Acetyl-L-glutamate (R02282, EC 2.3.1.35). Catalysed by glutamate N-acetyltransferase / amino-acid N-acetyltransferase: argJ.

Further reactions
L-Glutamate <=> Ammonia. L-Glutamate + NAD+ + H2O <=> 2-Oxoglutarate + Ammonia + NADH + H+ (R00243, EC 1.4.1.2). Catalysed by glutamate dehydrogenase: gdh_2 (MPOR_42010).
L-Arginine <=> L-Citrulline. L-Arginine + H2O <=> L-Citrulline + Ammonia (R00552, EC 3.5.3.6). Catalysed by arginine deiminase: arcA (MPOR_49480).
L-Glutamine => Ammonia. L-Glutamine + H2O <=> L-Glutamate + Ammonia (R00256, EC 3.5.1.2, 6.3.5.5). Catalysed by glutaminase: MPOR_44120; carbamoyl-phosphate synthase large subunit: carB; carbamoyl-phosphate synthase small subunit: carA; phosphoribosylformylglycinamidine synthase subunit PurQ / glutaminase: purQ (MPOR_52340).
Urea-1-carboxylate => CO2. Urea-1-carboxylate + H2O <=> 2 CO2 + 2 Ammonia (R00005, EC 3.5.1.54). Catalysed by allophanate hydrolase: MPOR_34100, MPOR_42040.
Urea => Ammonia + HCO3-. Urea + 2 H2O <=> HCO3- + 2 Ammonia (R13420, EC 3.5.1.5). Catalysed by urease subunit alpha: ureC (MPOR_33790), ureC1 (MPOR_51800); urease subunit beta: ureB (MPOR_33780); urease subunit gamma: ureA (MPOR_33770); urease subunit gamma/beta: ureAB (MPOR_51790).
2-Oxoglutarate => L-Glutamate. L-Alanine + 2-Oxoglutarate <=> Pyruvate + L-Glutamate (R00258, EC 2.6.1.2). Catalysed by alanine-synthesizing transaminase: MPOR_09510.

Compounds on the reference map, across all species
CO2; Ammonia; L-Glutamate; 2-Oxoglutarate; L-Aspartate; L-Arginine; L-Glutamine; L-Ornithine; Urea; Fumarate; Carbamoyl phosphate; L-Citrulline; N-Acetylornithine; N-Acetyl-L-glutamate; Urea-1-carboxylate; N-Acetyl-L-glutamate 5-semialdehyde; N-(L-Arginino)succinate; N-Acetyl-L-glutamate 5-phosphate; N-Acetyl-L-citrulline; LysW-L-glutamate; LysW-L-glutamyl 5-phosphate; LysW-L-glutamate 5-semialdehyde; LysW-L-ornithine

Name of this pathway: Arginine biosynthesis - Mycolicibacterium poriferae
KEGG pathway mpof00220
Class: Metabolism > Amino acid metabolism

Modules complete in this genome
Ornithine biosynthesis, glutamate => ornithine (M00028)
Arginine biosynthesis, ornithine => arginine (M00844)
Ornithine-ammonia cycle (M00978)

Related pathways
Citrate cycle (TCA cycle); Pyrimidine metabolism; Alanine, aspartate and glutamate metabolism; Arginine and proline metabolism; D-Amino acid metabolism; Nitrogen metabolism
